# Cell cycle organisation > DNA replication > telomere replication > telomerase ribonucleoprotein complex > associated TERT:POT-interacting component ARM

Organism: Pisum sativum
Source: MapMan bin assignment (PLAZA 5.0)

Genes assigned to this bin (1):
- Psat6g096640

Identifier: 13.2.5.1.3
Parent bin: Cell cycle organisation > DNA replication > telomere replication > telomerase ribonucleoprotein complex
